Organism: Streptomyces tubercidicus. Proteins placed by automatic annotation (unreviewed entries).

Sub-pathway: menaquinol from 1,4-dihydroxy-2-naphthoate
Step 2 of 2: demethylmenaquinone methyltransferase (EC 2.1.1.163). Genes: menG (Stube_36920, A0A640UT98)
  a 2-demethylmenaquinol + S-adenosyl-L-methionine = a menaquinol + S-adenosyl-L-homocysteine + H(+) [RHEA:42640]

Not placed at a step:
Member: futalosine hydrolase (EC 3.2.2.26). Genes: mqnB (Stube_25700, A0A640UQE6)
  futalosine + H2O = dehypoxanthine futalosine + hypoxanthine [RHEA:25904]
Member: aminodeoxyfutalosine synthase (EC 2.5.1.120). Genes: mqnE (Stube_36790, A0A640UYE7)
  3-[(1-carboxyvinyl)-oxy]benzoate + S-adenosyl-L-methionine + H2O = 6-amino-6-deoxyfutalosine + hydrogencarbonate + L-methionine + H(+) [RHEA:33075]
Member: cyclic dehypoxanthinyl futalosine synthase (EC 1.21.98.1). Genes: mqnC (Stube_36900, A0A640UTX2)
  dehypoxanthine futalosine + S-adenosyl-L-methionine = cyclic dehypoxanthinylfutalosinate + 5'-deoxyadenosine + L-methionine + H(+) [RHEA:33083]
Member: 5,8-dihydroxy-2-naphthoate synthase (EC 4.1.99.29). Genes: mqnD (Stube_25710, A0A640UP92)
  cyclic dehypoxanthinylfutalosinate = 1,4-dihydroxy-6-naphthoate + dihydroxyacetone [RHEA:33087]
Member: chorismate dehydratase (EC 4.2.1.151). Genes: mqnA (Stube_36890, A0A640UYF9)
  chorismate = 3-[(1-carboxyvinyl)-oxy]benzoate + H2O [RHEA:40051]

Pathway: menaquinone biosynthesis (quinol/quinone metabolism) in Streptomyces tubercidicus.
